A KEGG organism pathway
Organism: Pyxidicoccus parkwayensis (Prokaryotes > Bacteria > Myxococcota > Pyxidicoccus)
Projected from a reference pathway through KEGG orthologs, so not all of it need apply to this organism.
Only part of this genome's gene assignments is listed here.

[Genes]
- JY651_33745: undecaprenyl/decaprenyl-phosphate alpha-N-acetylglucosaminyl 1-phosphate transferase [K02851; EC 2.7.8.33, 2.7.8.35]

This pathway is O-Antigen repeat unit biosynthesis - Pyxidicoccus parkwayensis.
KEGG pathway ppak00542
Class: Metabolism > Glycan biosynthesis and metabolism
